UDP-alpha-D-glucuronate biosynthesis in Halomonas shengliensis

Class: Nucleotide-sugar biosynthesis. Proteins placed by automatic annotation (unreviewed entries).

Sub-pathway: UDP-alpha-D-glucuronate from UDP-alpha-D-glucose
Step 1 of 1: UDP-glucose 6-dehydrogenase (EC 1.1.1.22). Genes: SAMN04487957_104267 (A0A1H0HQH3), SAMN04487957_10927 (A0A1H0L6N0)
  UDP-alpha-D-glucose + 2 NAD(+) + H2O = UDP-alpha-D-glucuronate + 2 NADH + 3 H(+) [RHEA:23596]
